(R)-mevalonate degradation in Flavobacterium sandaracinum

Class: Metabolic intermediate metabolism. Proteins placed by automatic annotation (unreviewed entries).

Sub-pathway: (S)-3-hydroxy-3-methylglutaryl-CoA from (R)-mevalonate
Step 1 of 1: hydroxymethylglutaryl-CoA reductase (EC 1.1.1.88). Genes: E0F91_10725 (A0A4R5CSX8)
  (R)-mevalonate + 2 NAD(+) + CoA = (3S)-3-hydroxy-3-methylglutaryl-CoA + 2 NADH + 2 H(+) [RHEA:14833]
